Photosynthesis > calvin cycle > ribulose-1,5-bisphosphat carboxylase/oxygenase (RuBisCo) activity > RuBisCo regulation > xylulose-1,5-bisphosphate phosphatase (CbbY)
Saccharum spontaneum, MapMan bin assignment (PLAZA 5.0)

Identifier: 1.2.1.3.3
Parent bin: Photosynthesis > calvin cycle > ribulose-1,5-bisphosphat carboxylase/oxygenase (RuBisCo) activity > RuBisCo regulation

Genes assigned to this bin (4):
- Sspon.06G0014420-1A
- Sspon.06G0014420-2B
- Sspon.06G0014420-3C
- Sspon.06G0014420-4D
